Organism: Chlamydomonas reinhardtii
Source: MapMan bin assignment (MapMan 3, JGI v5.5)

BRs (1):
- CHLRE_10g426600v5 (uncharacterized protein)

MapMan bin: misc > misc2;hormone metabolism > brassinosteroid > synthesis-degradation
Parent bin: misc > misc2;hormone metabolism > brassinosteroid
Child terms with annotated genes: misc > misc2;hormone metabolism > brassinosteroid > synthesis-degradation > BRs (1)
